Organism: Oreochromis aureus. Proteins placed by automatic annotation (unreviewed entries).

Member: molybdopterin synthase (EC 2.8.1.12). Genes: MOCS2 (A0A668V3S4)
  2 [molybdopterin-synthase sulfur-carrier protein]-C-terminal-Gly-aminoethanethioate + cyclic pyranopterin phosphate + H2O = molybdopterin + 2 [molybdopterin-synthase sulfur-carrier protein]-C-terminal Gly-Gly + 2 H(+) [RHEA:26333]
Member: molybdopterin molybdotransferase (EC 2.10.1.1); molybdopterin adenylyltransferase (EC 2.7.7.75). Genes: gphna (A0A668TCL4), gphnb (A0A668UJT3)
  adenylyl-molybdopterin + molybdate = Mo-molybdopterin + AMP + H(+) [RHEA:35047]
  molybdopterin + ATP + H(+) = adenylyl-molybdopterin + diphosphate [RHEA:31331]
Member: molybdopterin-synthase adenylyltransferase (EC 2.7.7.80); molybdopterin synthase sulfurtransferase (EC 2.8.1.11). Genes: MOCS3 (A0A668SJ53)
  [molybdopterin-synthase sulfur-carrier protein]-C-terminal Gly-Gly + ATP + H(+) = [molybdopterin-synthase sulfur-carrier protein]-C-terminal Gly-Gly-AMP + diphosphate [RHEA:43616]
  [molybdopterin-synthase sulfur-carrier protein]-C-terminal Gly-Gly-AMP + S-sulfanyl-L-cysteinyl-[cysteine desulfurase] + AH2 = [molybdopterin-synthase sulfur-carrier protein]-C-terminal-Gly-aminoethanethioate + L-cysteinyl-[cysteine desulfurase] + A + AMP + 2 H(+) [RHEA:48612]
Member: cyclic pyranopterin monophosphate synthase (EC 4.6.1.17); GTP 3',8-cyclase (EC 4.1.99.22). Genes: MOCS1 (A0A668VSM5)
  (8S)-3',8-cyclo-7,8-dihydroguanosine 5'-triphosphate = cyclic pyranopterin phosphate + diphosphate [RHEA:49580]
  GTP + AH2 + S-adenosyl-L-methionine = (8S)-3',8-cyclo-7,8-dihydroguanosine 5'-triphosphate + 5'-deoxyadenosine + L-methionine + A + H(+) [RHEA:49576]
Other members. Genes: MOCS2 (A0A668V3T0)

Pathway: molybdopterin biosynthesis (cofactor biosynthesis) in Oreochromis aureus.
